Pathway: Teichoic acid biosynthesis - Anoxybacterium hadale
KEGG pathway ahad00552
Organism: Anoxybacterium hadale (Prokaryotes > Bacteria > Clostridia > Anoxybacterium)
Projected from a reference pathway through KEGG orthologs, so not all of it need apply to this organism.
Only part of this genome's gene assignments is listed here.
Class: Metabolism > Glycan biosynthesis and metabolism

Reactions
CDP-choline + (FucNAc4N)1 (GalNAc)2 (Glc)1 (Rib-ol)1 (P)1 (PP-Und)1 => (Cho)1 (FucNAc4N)1 (GalNAc)2 (Glc)1 (Rib-ol)1 (P)2 (PP-Und)1. CDP-choline + G13199 <=> CMP + G13200 (R12821, EC 2.7.8.-). Catalysed by lipopolysaccharide cholinephosphotransferase: FRZ06_17815.
di-trans,poly-cis-Undecaprenyl diphosphate => di-trans,poly-cis-Undecaprenyl phosphate. di-trans,poly-cis-Undecaprenyl diphosphate + H2O <=> di-trans,poly-cis-Undecaprenyl phosphate + Orthophosphate (R05627, EC 3.6.1.27). Catalysed by undecaprenyl-diphosphatase: FRZ06_06525.
UDP-D-glucose + 1,2-Diacyl-sn-glycerol => beta-Glc-DAG. UDP-D-glucose + 1,2-Diacyl-sn-glycerol <=> UDP + beta-Glc-DAG (R12898, EC 2.4.1.315). Catalysed by processive 1,2-diacylglycerol beta-glucosyltransferase: FRZ06_15265.
UDP-D-glucose + beta-Glc-DAG => Glc2-DAG. UDP-D-glucose + beta-Glc-DAG <=> UDP + Glc2-DAG (R12899, EC 2.4.1.315). Catalysed by processive 1,2-diacylglycerol beta-glucosyltransferase: FRZ06_15265.
